Glutathione biosynthesis in Gulbenkiania mobilis

Class: Sulfur metabolism. Proteins placed by automatic annotation (unreviewed entries).

Sub-pathway: glutathione from L-cysteine and L-glutamate
Step 2 of 2: glutathione synthase (EC 6.3.2.3). Genes: gshB (Ga0061063_1867, A0A0K6GY73)
  gamma-L-glutamyl-L-cysteine + glycine + ATP = glutathione + ADP + phosphate + H(+) [RHEA:13557]
